# Glycosaminoglycan biosynthesis - heparan sulfate / heparin - Oryx dammah (scimitar-horned oryx)
KEGG pathway oda00534
Organism: Oryx dammah (scimitar-horned oryx) (Eukaryotes > Animals > Mammals > Artiodactyla)
Genes are placed on KEGG's reference pathway by orthology. The organism may not use every step.
Class: Metabolism > Glycan biosynthesis and metabolism

Heparan sulfate (HS) and heparin (Hep) are glycosaminoglycans with repeating disaccharide units that consist of alternating residues of alpha-D-glucosamine (GlcN) and uronic acid, the latter being either beta-D-glucuronic acid (GlcA) or alpha-L-iduronic acid (IdoA). In these sugar residues, sulfation modification may be performed at various positions. Structural studies show that Hep possesses a higher degree of sulfation than HS. The biosynthesis of HS/Hep occurs with the addition of the first GlcNAc residue by EXTL3 glycosyltransferase after completion of tetrasaccharide linkage region attached to serine residue of a core protein. The chain polymeraization is then catalyzed by EXT1 and EXT2 transferases. As the chain polymerizes, HS/Hep undergoes a series of modification reactions including N-deacetylation, N-sulfation, epimerization, and subsequently O-sulfation. As final products of biosynthesis, HS is present in the form of hepran sulfate proteoglycan (HSPG) whereas Hep exists as a sugar chain without a core protein. The proteoglycan families with HS, as well as CS (chondroitin sulfate), DS (dermatan sulfate), and KS (keratan sulfate), are composed of two main types depending on the subcellular locations: cell membrane and extracellular matrix. HS/Hep has been shown to bind to a variety of molecules, such as growth factors, chemokines, morphogens, and extracellular matrix components.

Glycosaminoglycan biosynthesis, linkage tetrasaccharide (module M00057, complete in this genome):
Step 1: [Protein]-L-serine => (Xyl)1 (Ser)1. UDP-D-xylose + [Protein]-L-serine <=> UDP + G00154 (R05925, EC 2.4.2.26). Catalysed by protein xylosyltransferase: XYLT2 (120867323), XYLT1 (120882521).
Step 2: (Xyl)1 (Ser)1 => (Gal)1 (Xyl)1 (Ser)1. UDP-D-galactose + G00154 <=> UDP + G00155 (R05926, EC 2.4.1.133). Catalysed by xylosylprotein 4-beta-galactosyltransferase: B4GALT7 (120863841).
Step 3: (Gal)1 (Xyl)1 (Ser)1 => (Gal)2 (Xyl)1 (Ser)1. UDP-D-galactose + G00155 <=> UDP + G00156 (R05927, EC 2.4.1.134). Catalysed by galactosylxylosylprotein 3-beta-galactosyltransferase: 120862075, B3GALT6 (120880627).
Step 4: (Gal)2 (Xyl)1 (Ser)1 => (Gal)2 (GlcA)1 (Xyl)1 (Ser)1. UDP-D-glucuronate + G00156 <=> UDP + G00157 (R05928, EC 2.4.1.135). Catalysed by galactosylgalactosylxylosylprotein 3-beta-glucuronosyltransferase 3: B3GAT3 (120874565).

Glycosaminoglycan biosynthesis, heparan sulfate backbone (module M00059, complete in this genome):
Step 1: (Gal)2 (GlcA)1 (Xyl)1 (Ser)1 => (Gal)2 (GlcA)1 (GlcNAc)1 (Xyl)1 (Ser)1. UDP-N-acetyl-D-glucosamine + G00157 <=> UDP + G00162 (R05930, EC 2.4.1.223). Catalysed by alpha-1,4-N-acetylglucosaminyltransferase EXTL2: EXTL2 (120856787); alpha-1,4-N-acetylglucosaminyltransferase EXTL3: EXTL3 (120860402).
Step 2: (Gal)2 (GlcA)1 (GlcNAc)1 (Xyl)1 (Ser)1 => (Gal)2 (GlcA)2 (GlcNAc)1 (Xyl)1 (Ser)1. UDP-D-glucuronate + G00162 <=> UDP + G00163 (R05935, EC 2.4.1.225). Catalysed by glucuronyl/N-acetylglucosaminyl transferase EXT1: 120860718, EXT1 (120878901); glucuronyl/N-acetylglucosaminyl transferase EXT2: EXT2 (120876908).
Step 3: (Gal)2 (GlcA)2 (GlcNAc)1 (Xyl)1 (Ser)1 => (Gal)2 (GlcA)2 (GlcNAc)2 (Xyl)1 (Ser)1. UDP-N-acetyl-D-glucosamine + G00163 <=> UDP + G00164 (R05936, EC 2.4.1.224). Catalysed by alpha-1,4-N-acetylglucosaminyltransferase EXTL1: EXTL1 (120855039); alpha-1,4-N-acetylglucosaminyltransferase EXTL3: EXTL3.

Further reactions:
* G00164 + UDP-D-glucuronate <=> G00165 + UDP (R10138, EC 2.4.1.225). Catalysed by glucuronyl/N-acetylglucosaminyl transferase EXT1: 120860718, EXT1; glucuronyl/N-acetylglucosaminyl transferase EXT2: EXT2.
* G00165 + UDP-N-acetyl-D-glucosamine <=> G13062 + UDP (R10139, EC 2.4.1.224). Catalysed by glucuronyl/N-acetylglucosaminyl transferase EXT1: 120860718, EXT1; glucuronyl/N-acetylglucosaminyl transferase EXT2: EXT2.

Other genes on the map:
* HS3ST1 (120862220): [heparan sulfate]-glucosamine 3-sulfotransferase 1 [K01024; EC 2.8.2.23]
* HS2ST1 (120856905): heparan sulfate 2-O-sulfotransferase HS2ST1 [K02513; EC 2.8.2.-]
* HS6ST1 (120854061): heparan sulfate 6-O-sulfotransferase HS6ST1 [K02514; EC 2.8.2.-]
* NDST1 (120863407): heparan sulfate N-deacetylase/N-sulfotransferase NDST1 [K02576; EC 3.5.1.-, 2.8.2.8]
* NDST2 (120865283): heparan sulfate N-deacetylase/N-sulfotransferase NDST2 [K02577; EC 3.5.1.-, 2.8.2.8]
* NDST3 (120861692): heparan sulfate N-deacetylase/N-sulfotransferase NDST3 [K02578; EC 3.5.1.-, 2.8.2.8]
* 120861699: heparan sulfate N-deacetylase/N-sulfotransferase NDST4 [K02579; EC 3.5.1.-, 2.8.2.8]
* HS3ST2 (120876063): [heparan sulfate]-glucosamine 3-sulfotransferase 2 [K07808; EC 2.8.2.29]
* HS3ST3A1 (120866635): [heparan sulfate]-glucosamine 3-sulfotransferase 3 [K07809; EC 2.8.2.30]
* HS3ST3B1 (120867440): [heparan sulfate]-glucosamine 3-sulfotransferase 3 [K07809; EC 2.8.2.30]
* HS6ST2 (120881532): heparan sulfate 6-O-sulfotransferase HS6ST2 [K08102; EC 2.8.2.-]
* HS6ST3 (120883319): heparan sulfate 6-O-sulfotransferase HS6ST3 [K08103; EC 2.8.2.-]
* HS3ST5 (120862478): [heparan sulfate]-glucosamine 3-sulfotransferase 5 [K08104; EC 2.8.2.23]

Modules complete in this genome:
* Glycosaminoglycan biosynthesis, linkage tetrasaccharide (M00057)
* Glycosaminoglycan biosynthesis, heparan sulfate backbone (M00059)
